# Phosphotransferase system (PTS) - Fluviispira sanaruensis
KEGG pathway sbf02060
Organism: Fluviispira sanaruensis (Prokaryotes > Bacteria > Bdellovibrionota > Fluviispira)
The steps and any description are KEGG's general ones. This genome's genes are matched to them by orthology.
Class: Environmental Information Processing > Membrane transport

[Interactions and regulation (reference wiring, genes placed by orthology)]
- ptsP activates JCM31447_08140 [fruA] by phosphorylation.
- pfkB is linked to beta-D-Fructose 1,6-bisphosphate (relation type not given).
- Nitrogen is linked to JCM31447_07540 [ptsN] (relation type not given).

[Genes]
- ptsP (JCM31447_08160): phosphoenolpyruvate--protein phosphotransferase [K23993; EC 2.7.3.9, 2.7.1.202]
- JCM31447_08140: PTS fructose transporter subunit EIIBC [K02770; EC 2.7.1.202]
- pfkB (JCM31447_08150): 1-phosphofructokinase [K00882; EC 2.7.1.56]
- JCM31447_07540: PTS fructose transporter subunit IIA [K02806; EC 2.7.1.-]
